# Cobalamin transport and metabolism - Blastomonas sp. RAC04
KEGG pathway blas04980
Organism: Blastomonas sp. RAC04 (Prokaryotes > Bacteria > Alphaproteobacteria > Blastomonas)
Derived from the reference map by orthology, which does not show that the pathway is active here.
Class: Organismal Systems > Digestive system

[Interactions and regulation (reference wiring, genes placed by orthology)]
  Key: -> activation, -| inhibition, => induced expression, =| repressed expression, --- binding, -+- dissociation, ..> indirect effect, -/- lost interaction, ... state change.
  BSY18_3727 [MMAB] -> Cob(II)alamin (binding/association)
  Cobamide coenzyme -> BSY18_1008 [MUT]

[Genes]
  BSY18_3727: cob(I)alamin adenosyltransferase [K00798; EC 2.5.1.17]
  BSY18_1008: hypothetical protein [K01847; EC 5.4.99.2]
  BSY18_2367: homocysteine S-methyltransferase family protein [K00548; EC 2.1.1.13]
  metH (BSY18_2368): methionine synthase [K00548; EC 2.1.1.13]
